Valine, leucine and isoleucine degradation - Python bivittatus (Burmese python)
KEGG pathway pbi00280
Organism: Python bivittatus (Burmese python) (Eukaryotes > Animals > Reptiles > Squamata)
Derived from the reference map by orthology, which does not show that the pathway is active here.
Class: Metabolism > Amino acid metabolism

Leucine degradation, leucine => acetoacetate + acetyl-CoA (module M00036, complete in this genome)
1. L-Leucine <=> 4-Methyl-2-oxopentanoate. L-Leucine + 2-Oxoglutarate <=> 4-Methyl-2-oxopentanoate + L-Glutamate (R01090, EC 2.6.1.42). Catalysed by branched-chain amino acid aminotransferase: BCAT2 (103063619), BCAT1 (103064150).
2. 4-Methyl-2-oxopentanoate + Enzyme N6-(lipoyl)lysine => [Dihydrolipoyllysine-residue (2-methylpropanoyl)transferase] S-(3-methylbutanoyl)dihydrolipoyllysine. 4-Methyl-2-oxopentanoate + Thiamin diphosphate <=> 3-Methyl-1-hydroxybutyl-ThPP + CO2 (R07601, EC 1.2.4.4). Catalysed by 2-oxoisovalerate dehydrogenase E1 component subunit alpha: BCKDHA (103048497); 2-oxoisovalerate dehydrogenase E1 component subunit beta: BCKDHB (103061299). Then: 3-Methyl-1-hydroxybutyl-ThPP + Enzyme N6-(lipoyl)lysine <=> [Dihydrolipoyllysine-residue (2-methylpropanoyl)transferase] S-(3-methylbutanoyl)dihydrolipoyllysine + Thiamin diphosphate (R07602, EC 1.2.4.4). Catalysed by 2-oxoisovalerate dehydrogenase E1 component subunit alpha: BCKDHA; 2-oxoisovalerate dehydrogenase E1 component subunit beta: BCKDHB.
3. [Dihydrolipoyllysine-residue (2-methylpropanoyl)transferase] S-(3-methylbutanoyl)dihydrolipoyllysine => 3-Methylbutanoyl-CoA + Enzyme N6-(dihydrolipoyl)lysine. 3-Methylbutanoyl-CoA + Enzyme N6-(dihydrolipoyl)lysine <=> CoA + [Dihydrolipoyllysine-residue (2-methylpropanoyl)transferase] S-(3-methylbutanoyl)dihydrolipoyllysine (R04097, EC 2.3.1.168). Catalysed by 2-oxoisovalerate dehydrogenase E2 component (dihydrolipoyl transacylase): DBT (103050760).
4. Enzyme N6-(dihydrolipoyl)lysine => Enzyme N6-(lipoyl)lysine. Enzyme N6-(dihydrolipoyl)lysine + NAD+ <=> Enzyme N6-(lipoyl)lysine + NADH + H+ (R07618, EC 1.8.1.4). Catalysed by dihydrolipoyl dehydrogenase: DLD (103060849).
5. From the product of step 3: 3-Methylbutanoyl-CoA => 3-Methylcrotonyl-CoA. 3-Methylbutanoyl-CoA + FAD <=> 3-Methylcrotonyl-CoA + FADH2 (R04095, EC 1.3.8.4, 1.3.8.7). Catalysed by acyl-CoA dehydrogenase: ACADM (103059274); isovaleryl-CoA dehydrogenase: IVD (103054419).
6. 3-Methylcrotonyl-CoA => 3-Methylglutaconyl-CoA. ATP + 3-Methylcrotonyl-CoA + HCO3- <=> ADP + Orthophosphate + 3-Methylglutaconyl-CoA (R04138, EC 6.4.1.4). Catalysed by 3-methylcrotonyl-CoA carboxylase alpha subunit: MCCC1 (103065639); 3-methylcrotonyl-CoA carboxylase beta subunit: 103048172, MCCC2 (103062678).
7. 3-Methylglutaconyl-CoA <=> (S)-3-Hydroxy-3-methylglutaryl-CoA. (S)-3-Hydroxy-3-methylglutaryl-CoA <=> 3-Methylglutaconyl-CoA + H2O (R02085, EC 4.2.1.18). Catalysed by methylglutaconyl-CoA hydratase: AUH (103067001).
8. (S)-3-Hydroxy-3-methylglutaryl-CoA => Acetoacetate. (S)-3-Hydroxy-3-methylglutaryl-CoA <=> Acetyl-CoA + Acetoacetate (R01360, EC 4.1.3.4). Catalysed by hydroxymethylglutaryl-CoA lyase: HMGCLL1 (103056557), HMGCL (103067464).

Propanoyl-CoA metabolism, propanoyl-CoA => succinyl-CoA (module M00741, complete in this genome)
1. Propanoyl-CoA => (S)-Methylmalonyl-CoA. ATP + Propanoyl-CoA + HCO3- <=> ADP + Orthophosphate + (S)-Methylmalonyl-CoA (R01859, EC 6.4.1.3). Catalysed by propionyl-CoA carboxylase alpha subunit: PCCA (103048540); propionyl-CoA carboxylase beta subunit: PCCB (103052006).
2. (S)-Methylmalonyl-CoA <=> (R)-Methylmalonyl-CoA. (R)-Methylmalonyl-CoA <=> (S)-Methylmalonyl-CoA (R02765, EC 5.1.99.1). Catalysed by methylmalonyl-CoA/ethylmalonyl-CoA epimerase: MCEE (103047981).
3. (R)-Methylmalonyl-CoA <=> Succinyl-CoA (R00833, EC 5.4.99.2). Catalysed by methylmalonyl-CoA mutase: MMUT (103065096).

Further reactions
- 3-Methyl-2-oxobutanoic acid + Thiamin diphosphate => 2-Methyl-1-hydroxypropyl-ThPP. 3-Methyl-2-oxobutanoic acid + Thiamin diphosphate <=> 2-Methyl-1-hydroxypropyl-ThPP + CO2 (R07599, EC 1.2.4.4). Catalysed by 2-oxoisovalerate dehydrogenase E1 component subunit alpha: BCKDHA; 2-oxoisovalerate dehydrogenase E1 component subunit beta: BCKDHB.
- 2-Methyl-1-hydroxypropyl-ThPP + Enzyme N6-(lipoyl)lysine <=> [Dihydrolipoyllysine-residue (2-methylpropanoyl)transferase] S-(2-methylpropanoyl)dihydrolipoyllysine + Thiamin diphosphate (R07600, EC 1.2.4.4). Catalysed by 2-oxoisovalerate dehydrogenase E1 component subunit alpha: BCKDHA; 2-oxoisovalerate dehydrogenase E1 component subunit beta: BCKDHB.
- (S)-3-Methyl-2-oxopentanoic acid + Thiamin diphosphate => 2-Methyl-1-hydroxybutyl-ThPP. (S)-3-Methyl-2-oxopentanoic acid + Thiamin diphosphate <=> 2-Methyl-1-hydroxybutyl-ThPP + CO2 (R07603, EC 1.2.4.4). Catalysed by 2-oxoisovalerate dehydrogenase E1 component subunit alpha: BCKDHA; 2-oxoisovalerate dehydrogenase E1 component subunit beta: BCKDHB.
- Enzyme N6-(lipoyl)lysine + 2-Methyl-1-hydroxybutyl-ThPP => [Dihydrolipoyllysine-residue (2-methylpropanoyl)transferase] S-(2-methylbutanoyl)dihydrolipoyllysine + Thiamin diphosphate. 2-Methyl-1-hydroxybutyl-ThPP + Enzyme N6-(lipoyl)lysine <=> [Dihydrolipoyllysine-residue (2-methylpropanoyl)transferase] S-(2-methylbutanoyl)dihydrolipoyllysine + Thiamin diphosphate (R07604, EC 1.2.4.4). Catalysed by 2-oxoisovalerate dehydrogenase E1 component subunit alpha: BCKDHA; 2-oxoisovalerate dehydrogenase E1 component subunit beta: BCKDHB.
- [Dihydrolipoyllysine-residue (2-methylpropanoyl)transferase] S-(2-methylbutanoyl)dihydrolipoyllysine => (S)-2-Methylbutanoyl-CoA + Enzyme N6-(dihydrolipoyl)lysine. (S)-2-Methylbutanoyl-CoA + Enzyme N6-(dihydrolipoyl)lysine <=> CoA + [Dihydrolipoyllysine-residue (2-methylpropanoyl)transferase] S-(2-methylbutanoyl)dihydrolipoyllysine (R03174, EC 2.3.1.168). Catalysed by 2-oxoisovalerate dehydrogenase E2 component (dihydrolipoyl transacylase): DBT.
- (S)-2-Methylbutanoyl-CoA => 2-Methylbut-2-enoyl-CoA. (S)-2-Methylbutanoyl-CoA + Acceptor <=> 2-Methylbut-2-enoyl-CoA + Reduced acceptor (R03172, EC 1.3.8.1, 1.3.8.5, 1.3.8.7). Catalysed by butyryl-CoA dehydrogenase: ACADS (103059584); acyl-CoA dehydrogenase: ACADM; short-chain 2-methylacyl-CoA dehydrogenase: ACADSB (103066261).
- 2-Methylbut-2-enoyl-CoA => (2S,3S)-3-Hydroxy-2-methylbutanoyl-CoA. (2S,3S)-3-Hydroxy-2-methylbutanoyl-CoA <=> 2-Methylbut-2-enoyl-CoA + H2O (R04204, EC 4.2.1.17). Catalysed by enoyl-CoA hydratase: ECHS1 (103058375); enoyl-CoA hydratase / 3-hydroxyacyl-CoA dehydrogenase / 3,2-trans-enoyl-CoA isomerase: EHHADH (103052873); enoyl-CoA hydratase / long-chain 3-hydroxyacyl-CoA dehydrogenase: HADHA (103053277).
- (2S,3S)-3-Hydroxy-2-methylbutanoyl-CoA <=> 2-Methylacetoacetyl-CoA. (2S,3S)-3-Hydroxy-2-methylbutanoyl-CoA + NAD+ <=> 2-Methylacetoacetyl-CoA + NADH + H+ (R04203, EC 1.1.1.178, 1.1.1.35). Catalysed by 3-hydroxyacyl-CoA dehydrogenase: HADH (103064897); enoyl-CoA hydratase / 3-hydroxyacyl-CoA dehydrogenase / 3,2-trans-enoyl-CoA isomerase: EHHADH; 3-hydroxyacyl-CoA dehydrogenase / 3-hydroxy-2-methylbutyryl-CoA dehydrogenase: HSD17B10 (103051793).
- 2-Methylacetoacetyl-CoA => Propanoyl-CoA + Acetyl-CoA. Propanoyl-CoA + Acetyl-CoA <=> CoA + 2-Methylacetoacetyl-CoA (R00927, EC 2.3.1.16). Catalysed by acetyl-CoA acyltransferase 2: ACAA2 (103049409); acetyl-CoA acyltransferase: HADHB (103052587); acetyl-CoA acyltransferase 1: ACAA1 (103056268).
- Acetyl-CoA <=> Acetoacetyl-CoA. 2 Acetyl-CoA <=> CoA + Acetoacetyl-CoA (R00238, EC 2.3.1.16, 2.3.1.9). Catalysed by acetyl-CoA C-acetyltransferase: ACAT2 (103056099), ACAT1 (103067641); acetyl-CoA acyltransferase 2: ACAA2; acetyl-CoA acyltransferase: HADHB; acetyl-CoA acyltransferase 1: ACAA1.
- Acetyl-CoA + Acetoacetyl-CoA => (S)-3-Hydroxy-3-methylglutaryl-CoA. (S)-3-Hydroxy-3-methylglutaryl-CoA + CoA <=> Acetyl-CoA + H2O + Acetoacetyl-CoA (R01978, EC 2.3.3.10). Catalysed by hydroxymethylglutaryl-CoA synthase: HMGCS2 (103052046), HMGCS1 (103057279).
- [Dihydrolipoyllysine-residue (2-methylpropanoyl)transferase] S-(2-methylpropanoyl)dihydrolipoyllysine => 2-Methylpropanoyl-CoA + Enzyme N6-(dihydrolipoyl)lysine. 2-Methylpropanoyl-CoA + Enzyme N6-(dihydrolipoyl)lysine <=> CoA + [Dihydrolipoyllysine-residue (2-methylpropanoyl)transferase] S-(2-methylpropanoyl)dihydrolipoyllysine (R02662, EC 2.3.1.168). Catalysed by 2-oxoisovalerate dehydrogenase E2 component (dihydrolipoyl transacylase): DBT.
- 2-Methylpropanoyl-CoA => 2-Methylprop-2-enoyl-CoA. 2-Methylpropanoyl-CoA + Acceptor <=> 2-Methylprop-2-enoyl-CoA + Reduced acceptor (R02661, EC 1.3.8.1, 1.3.8.5, 1.3.8.7, 1.3.99.-). Catalysed by butyryl-CoA dehydrogenase: ACADS; acyl-CoA dehydrogenase: ACADM; short-chain 2-methylacyl-CoA dehydrogenase: ACADSB; isobutyryl-CoA dehydrogenase: ACAD8 (103063023).
- 2-Methylprop-2-enoyl-CoA => (S)-3-Hydroxyisobutyryl-CoA. 2-Methylprop-2-enoyl-CoA + H2O <=> (S)-3-Hydroxyisobutyryl-CoA (R04224, EC 4.2.1.17). Catalysed by enoyl-CoA hydratase: ECHS1; enoyl-CoA hydratase / 3-hydroxyacyl-CoA dehydrogenase / 3,2-trans-enoyl-CoA isomerase: EHHADH; enoyl-CoA hydratase / long-chain 3-hydroxyacyl-CoA dehydrogenase: HADHA.
- (S)-3-Hydroxyisobutyryl-CoA => (S)-3-Hydroxyisobutyrate. (S)-3-Hydroxyisobutyryl-CoA + H2O <=> CoA + (S)-3-Hydroxyisobutyrate (R05064, EC 3.1.2.4). Catalysed by 3-hydroxyisobutyryl-CoA hydrolase: HIBCH (103058600).
- (S)-3-Hydroxyisobutyrate <=> (S)-Methylmalonate semialdehyde. (S)-3-Hydroxyisobutyrate + NAD+ <=> (S)-Methylmalonate semialdehyde + NADH + H+ (R05066, EC 1.1.1.31). Catalysed by 3-hydroxyisobutyrate dehydrogenase: HIBADH (103058970), 103063101.
- (S)-Methylmalonate semialdehyde => Methylmalonate. (S)-Methylmalonate semialdehyde + NAD+ + H2O <=> Methylmalonate + NADH + H+ (R03869, EC 1.2.1.3). Catalysed by aldehyde dehydrogenase (NAD+): ALDH2 (103051894), ALDH16A1 (103055918), ALDH3A2 (103061734); aldehyde dehydrogenase family 9 member A1: ALDH9A1 (103056986); aldehyde dehydrogenase family 7 member A1: ALDH7A1 (103049565).
- Methylmalonate => (R)-Methylmalonyl-CoA. Methylmalonate + CoA + ATP <=> (R)-Methylmalonyl-CoA + AMP + Diphosphate (R03383, EC 6.2.1.-). Catalysed by malonyl-CoA/methylmalonyl-CoA synthetase: ACSF3 (103058003).
- (S)-Methylmalonate semialdehyde => Methylmalonate. Methylmalonate + Hydrogen peroxide <=> (S)-Methylmalonate semialdehyde + Oxygen + H2O (R03871, EC 1.2.3.1). Catalysed by aldehyde oxidase: AOX1 (103048615).
- 3-Methylcrotonyl-CoA <=> 3-Hydroxyisovaleryl-CoA. 3-Hydroxyisovaleryl-CoA <=> 3-Methylcrotonyl-CoA + H2O (R04137, EC 4.2.1.17). Catalysed by enoyl-CoA hydratase: ECHS1; enoyl-CoA hydratase / 3-hydroxyacyl-CoA dehydrogenase / 3,2-trans-enoyl-CoA isomerase: EHHADH; enoyl-CoA hydratase / long-chain 3-hydroxyacyl-CoA dehydrogenase: HADHA.
- Acetoacetate <=> Acetoacetyl-CoA. Succinyl-CoA + Acetoacetate <=> Succinate + Acetoacetyl-CoA (R00410, EC 2.8.3.5). Catalysed by 3-oxoacid CoA-transferase: OXCT1 (103052512).
- Acetoacetate => Acetoacetyl-CoA. ATP + Acetoacetate + CoA <=> AMP + Diphosphate + Acetoacetyl-CoA (R01357, EC 6.2.1.16). Catalysed by acetoacetyl-CoA synthetase: AACS (103067794).
- L-Valine <=> 3-Methyl-2-oxobutanoic acid. L-Valine + 2-Oxoglutarate <=> 3-Methyl-2-oxobutanoic acid + L-Glutamate (R01214, EC 2.6.1.42). Catalysed by branched-chain amino acid aminotransferase: BCAT2, BCAT1.
- (R)-3-Amino-2-methylpropanoate <=> 2-Methyl-3-oxopropanoate. (R)-3-Amino-2-methylpropanoate + Pyruvate <=> 2-Methyl-3-oxopropanoate + L-Alanine (R02050, EC 2.6.1.40). Catalysed by alanine-glyoxylate transaminase / (R)-3-amino-2-methylpropionate-pyruvate transaminase: AGXT2 (103060614).
- 2-Methyl-3-oxopropanoate => Propanoyl-CoA. 2-Methyl-3-oxopropanoate + CoA + NAD+ <=> Propanoyl-CoA + CO2 + NADH + H+ (R00922, EC 1.2.1.27). Catalysed by malonate-semialdehyde dehydrogenase (acetylating) / methylmalonate-semialdehyde dehydrogenase: ALDH6A1 (103053938).
- L-Isoleucine => (S)-3-Methyl-2-oxopentanoic acid. L-Isoleucine + H2O + Oxygen <=> (S)-3-Methyl-2-oxopentanoic acid + Ammonia + Hydrogen peroxide (R02197, EC 1.4.3.2). Catalysed by L-amino-acid oxidase: 103050915, 103053826, 103058185.
- L-Isoleucine <=> (S)-3-Methyl-2-oxopentanoic acid. L-Isoleucine + 2-Oxoglutarate <=> (S)-3-Methyl-2-oxopentanoic acid + L-Glutamate (R02199, EC 2.6.1.42). Catalysed by branched-chain amino acid aminotransferase: BCAT2, BCAT1.
- L-3-Aminoisobutanoate <=> (S)-Methylmalonate semialdehyde. L-3-Aminoisobutanoate + 2-Oxoglutarate <=> (S)-Methylmalonate semialdehyde + L-Glutamate (R04188, EC 2.6.1.22). Catalysed by 4-aminobutyrate aminotransferase / (S)-3-amino-2-methylpropionate transaminase: ABAT (103048324).

Compounds on the reference map, across all species
Acetyl-CoA; Thiamin diphosphate; Succinyl-CoA; Propanoyl-CoA; L-Leucine; 3-Methyl-2-oxobutanoic acid; Acetoacetate; L-Valine; 4-Methyl-2-oxopentanoate; Acetoacetyl-CoA; 2-Methyl-3-oxopropanoate; (S)-3-Hydroxy-3-methylglutaryl-CoA; L-Isoleucine; 2-Methylpropanoyl-CoA; (S)-3-Methyl-2-oxopentanoic acid; (S)-Methylmalonyl-CoA; (R)-3-Amino-2-methylpropanoate; (R)-Methylmalonyl-CoA; Methylmalonate; 3-Methylbutanoyl-CoA; 3-Methylcrotonyl-CoA; 3-Methylglutaconyl-CoA; L-3-Aminoisobutanoate; 2-Methylacetoacetyl-CoA; 2-Methylbut-2-enoyl-CoA; 2-Methylprop-2-enoyl-CoA; (2S,3S)-3-Hydroxy-2-methylbutanoyl-CoA; Branched chain fatty acid; 3-Hydroxyisovaleryl-CoA; (S)-3-Hydroxyisobutyryl-CoA; (S)-3-Hydroxyisobutyrate; (S)-Methylmalonate semialdehyde; Enzyme N6-(lipoyl)lysine; Enzyme N6-(dihydrolipoyl)lysine; 3-Methyl-1-hydroxybutyl-ThPP; [Dihydrolipoyllysine-residue (2-methylpropanoyl)transferase] S-(3-methylbutanoyl)dihydrolipoyllysine; 2-Methyl-1-hydroxypropyl-ThPP; [Dihydrolipoyllysine-residue (2-methylpropanoyl)transferase] S-(2-methylpropanoyl)dihydrolipoyllysine; 2-Methyl-1-hydroxybutyl-ThPP; [Dihydrolipoyllysine-residue (2-methylpropanoyl)transferase] S-(2-methylbutanoyl)dihydrolipoyllysine; (S)-2-Methylbutanoyl-CoA; 3-Hydroxyisovalerate

Modules complete in this genome
- Leucine degradation, leucine => acetoacetate + acetyl-CoA (M00036)
- Propanoyl-CoA metabolism, propanoyl-CoA => succinyl-CoA (M00741)

Related pathways
- Citrate cycle (TCA cycle); Pyrimidine metabolism; Valine, leucine and isoleucine biosynthesis; Propanoate metabolism; Terpenoid backbone biosynthesis
